Organism: Amborella trichopoda
Source: MapMan bin assignment (PLAZA 5.0)

Genes assigned to this bin (6):
ATR0751G109, ATR0737G032, ATR0737G172, ATR0743G152, ATR0943G001, ATR0737G027

MapMan bin: Protein modification > glycosylation > N-linked glycosylation > paucimannosidic N-glycan formation > beta-N-acetylhexosaminidase (HEXO)
Identifier: 18.1.1.7.1
Parent bin: Protein modification > glycosylation > N-linked glycosylation > paucimannosidic N-glycan formation
